ADP-L-glycero-beta-D-manno-heptose biosynthesis in Photobacterium aquae

Class: Nucleotide-sugar biosynthesis. Proteins placed by automatic annotation (unreviewed entries).

Sub-pathway: ADP-L-glycero-beta-D-manno-heptose from D-glycero-beta-D-manno-heptose 7-phosphate
Step 1 of 4: D-glycero-beta-D-manno-heptose-7-phosphate kinase (EC 2.7.1.167); D-glycero-beta-D-manno-heptose 1-phosphate adenylyltransferase (EC 2.7.7.70). Genes: hldE (ABT56_21675, A0A0J1GR81)
  D-glycero-beta-D-manno-heptose 7-phosphate + ATP = D-glycero-beta-D-manno-heptose 1,7-bisphosphate + ADP + H(+) [RHEA:27473]
  D-glycero-beta-D-manno-heptose 1-phosphate + ATP + H(+) = ADP-D-glycero-beta-D-manno-heptose + diphosphate [RHEA:27465]
Step 4 of 4: ADP-glyceromanno-heptose 6-epimerase (EC 5.1.3.20). Genes: hldD (ABT56_05125, A0A0J1H6T6)
  ADP-D-glycero-beta-D-manno-heptose = ADP-L-glycero-beta-D-manno-heptose [RHEA:17577]
